Organism: Rattus norvegicus (translated from human by orthology)
Evidence: text mining, prediction, high-throughput screens or automatic expansion of pathway diagrams; not curated as such by hand

Text-mined or predicted regulation:
1. E2f4 regulates transcription of [this gene product] [HTRIdb, PAZAR, DoRothEA confidence D; PMID 17531812]
2. Transcription factors without a cited paper, each regulates transcription of [this gene product]: A0A8I5ZMQ8, Egr1, Esr1, Ets1, Fos, Foxa1, Gata2, Gata3, Hnf4a, Tfap2c, Tp53 [PAZAR, DoRothEA confidence D]; A6JX14 [ARACNe-GTEx, ReMap, DoRothEA confidence C]; Bmal1, Irf3, Prox1 [ReMap, DoRothEA confidence D]; Nfyb [ENCODE-proximal]

Target: Cdkn3
Identifier: A0A8I6ARV6